Cell cycle organisation > mitosis and meiosis > metaphase to anaphase transition > Anaphase-Promoting Complex/Cyclosome (APC/C)-dependent ubiquitination > activator protein (FZR)
Vaccinium macrocarpon, MapMan bin assignment (PLAZA 5.0)

Identifier: 13.3.3.1.3
Parent bin: Cell cycle organisation > mitosis and meiosis > metaphase to anaphase transition > Anaphase-Promoting Complex/Cyclosome (APC/C)-dependent ubiquitination

Genes assigned to this bin (1):
- vmacro14014
